S-adenosyl-L-methionine biosynthesis in Roseovarius bejariae

Class: Amino-acid biosynthesis. Proteins placed by automatic annotation (unreviewed entries).

Sub-pathway: S-adenosyl-L-methionine from L-methionine
Step 1 of 1: methionine adenosyltransferase (EC 2.5.1.6). Genes: metK (FDP25_14680, A0A844D389)
  L-methionine + ATP + H2O = S-adenosyl-L-methionine + phosphate + diphosphate [RHEA:21080]
